Ligases: forming carbon-carbon bonds (EC 6.4) in the metabolic network seed_Opt83332_1 of Mycobacterium tuberculosis (strain ATCC 25618 / H37Rv)

- Pyruvate:carbon-dioxide ligase (ADP-forming) (rxn00250): hydrogencarbonate + ATP + pyruvate <=> ADP + H(+) + oxaloacetate + phosphate [cytoplasm]. Genes: peg.2969. EC 6.4.1.1
- Acetyl-CoA:carbon-dioxide ligase (ADP-forming) (rxn06673): acetyl-CoA + Carboxybiotin-carboxyl-carrier protein <=> malonyl-CoA + Holo-[carboxylase] [cytoplasm]. Genes: peg.905. EC 6.4.1.2
- 3-Methylcrotonoyl-CoA:carbon-dioxide ligase (ADP-forming) (rxn02889): hydrogencarbonate + 3-methylbut-2-enoyl-CoA + ATP <=> ADP + 3-methyl-(2E)-glutaconyl-CoA + H(+) + phosphate [cytoplasm]. Genes: (peg.2503 and peg.2504 and peg.974) or (peg.3283 and peg.974) or (peg.974 and peg.975). EC 6.4.1.4
